Phosphatidylethanolamine biosynthesis in Marivita hallyeonensis

Class: Phospholipid metabolism. Proteins placed by automatic annotation (unreviewed entries).

Sub-pathway: phosphatidylethanolamine from CDP-diacylglycerol
Step 2 of 2: phosphatidylserine decarboxylase (EC 4.1.1.65). Genes: psd (SAMN05443551_0322, A0A1M5LXS7)
  a 1,2-diacyl-sn-glycero-3-phospho-L-serine + H(+) = a 1,2-diacyl-sn-glycero-3-phosphoethanolamine + CO2 [RHEA:20828]
